Pathway: Biosynthesis of siderophore group nonribosomal peptides - Microbacterium aurugineum
KEGG pathway maug01053
Organism: Microbacterium aurugineum (Prokaryotes > Bacteria > Actinomycetota > Microbacterium)
Projected from a reference pathway through KEGG orthologs, so not all of it need apply to this organism.
Class: Metabolism > Metabolism of terpenoids and polyketides

Reactions:
Chorismate <=> Isochorismate (R01717, EC 5.4.4.2). Catalysed by isochorismate synthase: KV397_03385.
2,3-Dihydroxybenzoate => Enterochelin. 6 ATP + 3 2,3-Dihydroxybenzoate + 3 L-Serine <=> Enterochelin + 6 AMP + 6 Diphosphate (R07644, EC 6.3.2.14). Catalysed by enterobactin synthetase component D / holo-[acyl-carrier protein] synthase: KV397_00180.
